1851514.13 (emmamglass/ProbioticsAndWomensHealth): Selenocompound metabolism
Organism: Scandinavium goeteborgense
9 reactions and 38 genes.
The model file names no subsystems; reactions are grouped by the subsystem or pathway that their identifiers have in BiGG, VMH, KEGG or MetaCyc, so a group may be only a fragment of its pathway.
Identifiers like hru:Halru_2144 are KEGG genes, often of other species, which seem to stand in for this genome's matching genes.

1. Hydrogen selenide:NADP+ oxidoreductase (rxn32752_c), EC 1.8.1.-, 1.8.1.9
   3 NADPH + Selenite + 4 H+ ⇌ 3 NADP + Selenide + 3 H2O  (cytosol)
   Genes: hru:Halru_2144 or elm:ELI_0642 or hdl:HALDL1_09755 or sali:L593_11230 or tum:CBW65_01530 or mhad:B586_16720 or tac:Ta0984 or chy:CHY_0560 or sgoe:A8O29_015085 or git:C6V83_10585

2. Selenide,Water Dikinase (rxn27531_c), EC 2.7.9.3
   H2O + ATP + Selenide ⇌ Selenophosphate + Phosphate + AMP + H+  (cytosol)
   Genes: sgoe:A8O29_013720 or spiu:SPICUR_01395

3. Selenocysteine synthase (rxn35492_c), EC 2.9.1.1
   L-Seryl-tRNA(Sec) + Selenophosphate ⇌ L-Selenocysteinyl-tRNA(Sec) + Phosphate + 2 H+  (cytosol)
   Genes: sgoe:A8O29_001265 or sgoe:A8O29_020115

4. methaneselenol:NADP+ oxidoreductase (rxn16213_c), EC 1.8.1.9
   Methylselenic acid + 2 NADPH + 3 H+ ⇌ Methaneselenol + 2 H2O + 2 NADP  (cytosol)
   Genes: hru:Halru_2144 or elm:ELI_0642 or hdl:HALDL1_09755 or sali:L593_11230 or tum:CBW65_01530 or mhad:B586_16720 or tac:Ta0984 or chy:CHY_0560 or sgoe:A8O29_015085 or git:C6V83_10585

5. Selenomethionine methanethiol-lyase (deaminating) (rxn03263_c), EC 4.4.1.1, 4.4.1.11
   Selenomethionine + H2O ⇌ Methaneselenol + NH3 + 2-Oxobutyrate  (cytosol)
   Genes: cbi:CLJ_B0032

6. ATP:selenate adenylyltransferase (rxn23129_c), EC 2.7.7.4
   Selenate + ATP ⇌ Adenylylselenate + PPi  (cytosol)
   Genes: maqu:Maq22A_c18930 or mai:MICA_2054 or alus:STSP2_00020 or fpla:A4U99_03100 or wsu:WS1008 or sgoe:A8O29_005040 or lse:F1C12_08755 or nio:NITINOP_1277 or actp:B6G06_02445 or anc:GBB76_10480 or sgoe:A8O29_005045 or bju:BJ6T_83700

7. O-phosphorylhomoserine phosphate-lyase (adding selenocysteine) (rxn31264_c), EC 2.5.1.48
   O-Phosphorylhomoserine + Selenocysteine ⇌ Phosphate + Selenocystathionine  (cytosol)
   Genes: sgoe:A8O29_022005

8. Selenocystathionine L-homocysteine-lyase (deaminating) (rxn03379_c), EC 4.4.1.8
   Selenocystathionine + H2O ⇌ Selenohomocysteine + NH3 + Pyruvate  (cytosol)
   Genes: sgoe:A8O29_004090 or sgoe:A8O29_010640 or tta:Theth_1508 or sgoe:A8O29_003430

9. 5-methyltetrahydropteroyltri-L-glutamate:L-selenohomocysteine Se-methyltransferase (rxn16206_c), EC 2.1.1.13, 2.1.1.14
   5-Methyltetrahydropteroyltri-L-glutamate + Selenohomocysteine ⇌ Tetrahydropteroyltri-L-glutamate + Selenomethionine  (cytosol)
   Genes: sgoe:A8O29_021225 or sgoe:A8O29_011315 or sgoe:A8O29_021570 or sgoe:A8O29_013800 or daa:AKL17_2636 or ndo:DDD_1818